XMP biosynthesis via salvage pathway in Cereibacter ovatus

Class: Purine metabolism. Proteins placed by automatic annotation (unreviewed entries).

Sub-pathway: XMP from xanthine
Step 1 of 1: xanthine phosphoribosyltransferase (EC 2.4.2.22); hypoxanthine phosphoribosyltransferase (EC 2.4.2.8). Genes: gpt (SAMN05878503_11115, A0A285CWG2)
  XMP + diphosphate = xanthine + 5-phospho-alpha-D-ribose 1-diphosphate [RHEA:10800]
  GMP + diphosphate = guanine + 5-phospho-alpha-D-ribose 1-diphosphate [RHEA:25424]
  IMP + diphosphate = hypoxanthine + 5-phospho-alpha-D-ribose 1-diphosphate [RHEA:17973]
